A KEGG organism pathway
Organism: Erwinia persicina (Prokaryotes > Bacteria > Enterobacteria > Erwinia)
The steps and any description are KEGG's general ones. This genome's genes are matched to them by orthology.

## Reactions
  5-Aminopentanoate <=> 5-Oxopentanoate. 5-Aminopentanoate + 2-Oxoglutarate <=> 5-Oxopentanoate + L-Glutamate (R02274, EC 2.6.1.48). Catalysed by 4-aminobutyrate aminotransferase / (S)-3-amino-2-methylpropionate transaminase / 5-aminovalerate transaminase: gabT (CI789_04870), CI789_09965.
  5-Oxopentanoate <=> Glutarate. 5-Oxopentanoate + NAD+ + H2O <=> Glutarate + NADH + H+ (R02401, EC 1.2.1.20). Catalysed by succinate-semialdehyde dehydrogenase / glutarate-semialdehyde dehydrogenase: gabD (CI789_20865), gabD (CI789_04810), CI789_10795.
  Crotonoyl-CoA => (S)-3-Hydroxybutanoyl-CoA. (S)-3-Hydroxybutanoyl-CoA <=> Crotonoyl-CoA + H2O (R03026, EC 4.2.1.17). Catalysed by 3-hydroxyacyl-CoA dehydrogenase / enoyl-CoA hydratase / 3-hydroxybutyryl-CoA epimerase: fadJ (CI789_02945); 3-hydroxyacyl-CoA dehydrogenase / enoyl-CoA hydratase / 3-hydroxybutyryl-CoA epimerase / enoyl-CoA isomerase: CI789_17465.
  (S)-3-Hydroxybutanoyl-CoA <=> Acetoacetyl-CoA. (S)-3-Hydroxybutanoyl-CoA + NAD+ <=> Acetoacetyl-CoA + NADH + H+ (R01975, EC 1.1.1.35). Catalysed by 3-hydroxyacyl-CoA dehydrogenase / enoyl-CoA hydratase / 3-hydroxybutyryl-CoA epimerase: fadJ; 3-hydroxyacyl-CoA dehydrogenase / enoyl-CoA hydratase / 3-hydroxybutyryl-CoA epimerase / enoyl-CoA isomerase: CI789_17465.
  Acetoacetyl-CoA => Acetyl-CoA. 2 Acetyl-CoA <=> CoA + Acetoacetyl-CoA (R00238, EC 2.3.1.9). Catalysed by acetyl-CoA C-acetyltransferase: CI789_18380, CI789_14670.
  2-Oxoadipate => (R)-2-Hydroxyglutarate. 2-Oxoadipate + Oxygen <=> (R)-2-Hydroxyglutarate + CO2 (R13011, EC 1.13.11.93). Catalysed by 2-oxoadipate dioxygenase/decarboxylase: CI789_16540.
  (R)-2-Hydroxyglutarate <=> 2-Oxoglutarate (R13036, EC 1.1.-.-). Catalysed by (R)-2-hydroxyglutarate dehydrogenase: CI789_09030.
  [Dihydrolipoyllysine-residue succinyltransferase] S-glutaryldihydrolipoyllysine => Glutaryl-CoA. Glutaryl-CoA + Enzyme N6-(dihydrolipoyl)lysine <=> CoA + [Dihydrolipoyllysine-residue succinyltransferase] S-glutaryldihydrolipoyllysine (R02571, EC 2.3.1.61). Catalysed by 2-oxoglutarate dehydrogenase E2 component (dihydrolipoamide succinyltransferase): CI789_12320.
  Enzyme N6-(dihydrolipoyl)lysine => Enzyme N6-(lipoyl)lysine. Enzyme N6-(dihydrolipoyl)lysine + NAD+ <=> Enzyme N6-(lipoyl)lysine + NADH + H+ (R07618, EC 1.8.1.4). Catalysed by dihydrolipoyl dehydrogenase: lpdA (CI789_14710).
  L-Lysine => Cadaverine. L-Lysine <=> Cadaverine + CO2 (R00462, EC 4.1.1.18). Catalysed by lysine decarboxylase: CI789_14375.
  4-Trimethylammoniobutanal => 4-Trimethylammoniobutanoate. 4-Trimethylammoniobutanal + NAD+ + H2O <=> 4-Trimethylammoniobutanoate + NADH + H+ (R03283, EC 1.2.1.3). Catalysed by aldehyde dehydrogenase (NAD+): CI789_04815, CI789_18740.

This pathway is Lysine degradation - Erwinia persicina.
KEGG pathway epe00310
Class: Metabolism > Amino acid metabolism
